Pathway: Phenylalanine metabolism - Capnocytophaga leadbetteri
KEGG pathway clk00360
Organism: Capnocytophaga leadbetteri (Prokaryotes > Bacteria > Bacteroidota > Capnocytophaga)
Genes are placed on KEGG's reference pathway by orthology. The organism may not use every step.
Class: Metabolism > Amino acid metabolism

## Reactions
- Phenylacetic acid => Phenylacetyl-CoA. ATP + Phenylacetic acid + CoA <=> AMP + Diphosphate + Phenylacetyl-CoA (R02539, EC 6.2.1.30). Catalysed by phenylacetate-CoA ligase: CGC53_09180.
- Phenylacetyl-CoA => 2-(1,2-Epoxy-1,2-dihydrophenyl)acetyl-CoA. Phenylacetyl-CoA + Oxygen + NADPH + H+ <=> 2-(1,2-Epoxy-1,2-dihydrophenyl)acetyl-CoA + H2O + NADP+ (R09838, EC 1.14.13.149). Catalysed by ring-1,2-phenylacetyl-CoA epoxidase subunit PaaE: CGC53_09565.
- Phenylpyruvate <=> L-Phenylalanine. L-Phenylalanine + 2-Oxoglutarate <=> Phenylpyruvate + L-Glutamate (R00694, EC 2.6.1.1). Catalysed by aspartate aminotransferase: CGC53_02485, CGC53_11010.
